lysine degradation III

Organism: Zea mays CML277
Source: MaizeGDB_E2P2_CML277 E2P2 pathway table (computationally predicted pathway/genome database)

Identifier: PWYQT-1
Pathway class: L-lysine Degradation
Evidence in the reference record: experimental
References: PMID 20501910, 23718121, 19586914, 24561575, 21296880

Summary (from the reference record of this pathway):
This pathway shares beginning steps with lysine degradation II up to the molecule glutaryl-CoA. In lysine degradation II crotonyl-CoA is subsequently generated from (E)-glutaconyl-CoA by enzyme EC 4.1.1.70. However, no such enzyme is known from plants. Recent studies in Arabidopsis instead showed that degradation of lysine leads to the generation of D-2-hydroxyglutarate [PMID 23718121, 20501910, 24561575], which was subsequently converted to 2-oxoglutarate (shown in this pathway) by a known enzyme D-2-hydroxyglutarate dehydrogenase [PMID 19586914, 21296880]. The pathway starts in the cytosol and requires an unknown mitochondrial membrane transporter. The Arabidopsis mitochondrial D-2-hydroxyglutarate dehydrogenase is stereospecific. It is a homodimer, contains one FAD per monomer [PMID 19586914]. An electron acceptor is needed for the enzyme activity. The purified enzyme had no activity with NAD(P) or cytochrome c [PMID 19586914]. The in-vivo electron acceptor is the ETF-ETFQO complex located at the mitochondrial inner membrane which then pass the electron onto the respiratory chain. The product 2-oxoglutarate enters the TCA cycle.

Reactions in order:
1. L-lysine + 2-oxoglutarate + NADPH + H+ => H2O + NADP+ + L-saccharopine (EC 1.5.1.8; 1.5.1.8-RXN)
   no enzyme is linked to this step in the database
2. L-saccharopine + H2O + NAD+ => L-glutamate + (S)-2-amino-6-oxohexanoate + NADH + H+ (EC 1.5.1.9; 1.5.1.9-RXN)
   enzyme: saccharopine dehydrogenase (NAD(+), L-glutamate-forming), encoded by Zm00024ab196060, Zm00024ab261420, Zm00024ab279840
3. H2O + (S)-2-amino-6-oxohexanoate + NAD+ => 2 H+ + L-2-aminoadipate + NADH (EC 1.2.1.31; ALLYSINE-DEHYDROG-RXN)
   enzyme: L-aminoadipate-semialdehyde dehydrogenase, encoded by Zm00024ab387260
4. L-2-aminoadipate + 2-oxoglutarate => L-glutamate + 2-oxoadipate (EC 2.6.1.39; 2-AMINOADIPATE-AMINOTRANSFERASE-RXN)
   no enzyme is linked to this step in the database
5. 2-oxoadipate + NAD+ + coenzyme A => CO2 + NADH + glutaryl-CoA (EC 1.2.1; 2-KETO-ADIPATE-DEHYDROG-RXN)
   no enzyme is linked to this step in the database
6. glutaryl-CoA + phosphate + ADP => coenzyme A + glutarate + ATP (EC 6.2.1; RXNQT-1)
   no enzyme is linked to this step in the database
7. glutarate + an oxidized electron carrier => (E)-glutaconate + a reduced two electron carrier (EC 1.3; RXNQT-2)
   no enzyme is linked to this step in the database
8. (E)-glutaconate + H2O => (R)-2-hydroxyglutarate (EC 4.2.1; RXNQT-3)
   no enzyme is linked to this step in the database
9. (R)-2-hydroxyglutarate + an oxidized electron carrier => 2-oxoglutarate + a reduced two electron carrier (EC 1.1.99.39; RXN-14932)
   no enzyme is linked to this step in the database

Genes (4): Zm00024ab196060, Zm00024ab261420, Zm00024ab279840, Zm00024ab387260
